# Cell cycle organisation > organelle division > plastid division > peptidoglycan system > GlcNAc:UDP-N-acetylmuramic acid pentapeptide-PP-undecaprenol formation

Organism: Malus domestica
Source: MapMan bin assignment (PLAZA 5.0)

Cell cycle organisation > organelle division > plastid division > peptidoglycan system > GlcNAc:UDP-N-acetylmuramic acid pentapeptide-PP-undecaprenol formation > enzyme MraY (2):
MD05G1284800 MD10G1263200

Cell cycle organisation > organelle division > plastid division > peptidoglycan system > GlcNAc:UDP-N-acetylmuramic acid pentapeptide-PP-undecaprenol formation > enzyme MurG (2):
MD06G1220900, MD14G1230300

Identifier: 13.6.1.8.3
Parent bin: Cell cycle organisation > organelle division > plastid division > peptidoglycan system
Child terms with annotated genes: Cell cycle organisation > organelle division > plastid division > peptidoglycan system > GlcNAc:UDP-N-acetylmuramic acid pentapeptide-PP-undecaprenol formation > enzyme MraY (2); Cell cycle organisation > organelle division > plastid division > peptidoglycan system > GlcNAc:UDP-N-acetylmuramic acid pentapeptide-PP-undecaprenol formation > enzyme MurG (2)
